ONIVA02G40360 targets
Oryza nivara, PlantRegMap

Method: promoter scan with the factor's binding motif, no further support

Genes with the motif in their promoter (475):
EPlONIG00000000250 EPlONIG00000000251 EPlONIG00000000252 EPlONIG00000000299 EPlONIG00000001543 EPlONIG00000001698 EPlONIG00000001811 EPlONIG00000001925 ONIVA01G00600 ONIVA01G01090 ONIVA01G04380 ONIVA01G05000 ONIVA01G05950 ONIVA01G06530 ONIVA01G07390 ONIVA01G07870 ONIVA01G08780 ONIVA01G08860 ONIVA01G09550 ONIVA01G09640 ONIVA01G11780 ONIVA01G11810 ONIVA01G12970 ONIVA01G13200 ONIVA01G13880
ONIVA01G15040 ONIVA01G15090 ONIVA01G17980 ONIVA01G19480 ONIVA01G19520 ONIVA01G19810 ONIVA01G20170 ONIVA01G22880 ONIVA01G24840 ONIVA01G25530 ONIVA01G25910 ONIVA01G25940 ONIVA01G26170 ONIVA01G27340 ONIVA01G28200 ONIVA01G28970 ONIVA01G29270 ONIVA01G29990 ONIVA01G30000 ONIVA01G30200 ONIVA01G31510 ONIVA01G33070 ONIVA01G33370 ONIVA01G33650 ONIVA01G33970
ONIVA01G34630 ONIVA01G35000 ONIVA01G35800 ONIVA01G38890 ONIVA01G41100 ONIVA01G42420 ONIVA01G43290 ONIVA01G43580 ONIVA01G44000 ONIVA01G45090 ONIVA01G47940 ONIVA01G48250 ONIVA01G49080 ONIVA01G49200 ONIVA01G49310 ONIVA01G51920 ONIVA01G52080 ONIVA02G00200 ONIVA02G00970 ONIVA02G01620 ONIVA02G02310 ONIVA02G02920 ONIVA02G03120 ONIVA02G03680 ONIVA02G03870
ONIVA02G03900 ONIVA02G06170 ONIVA02G06820 ONIVA02G06990 ONIVA02G08630 ONIVA02G09190 ONIVA02G09200 ONIVA02G10820 ONIVA02G12300 ONIVA02G14050 ONIVA02G14080 ONIVA02G14560 ONIVA02G14660 ONIVA02G15280 ONIVA02G15370 ONIVA02G16920 ONIVA02G17190 ONIVA02G18870 ONIVA02G19740 ONIVA02G21460 ONIVA02G21490 ONIVA02G22770 ONIVA02G23670 ONIVA02G24190 ONIVA02G26580
ONIVA02G27070 ONIVA02G27200 ONIVA02G27500 ONIVA02G27780 ONIVA02G28390 ONIVA02G28630 ONIVA02G28660 ONIVA02G30320 ONIVA02G30630 ONIVA02G30640 ONIVA02G30870 ONIVA02G30960 ONIVA02G31350 ONIVA02G31590 ONIVA02G31700 ONIVA02G31710 ONIVA02G32420 ONIVA02G32430 ONIVA02G32640 ONIVA02G32650 ONIVA02G32680 ONIVA02G33160 ONIVA02G34270 ONIVA02G34670 ONIVA02G35580
ONIVA02G36270 ONIVA02G36620 ONIVA02G36850 ONIVA02G37220 ONIVA02G37270 ONIVA02G37780 ONIVA02G37850 ONIVA02G38050 ONIVA02G38060 ONIVA02G40060 ONIVA02G40160 ONIVA02G40880 ONIVA03G00240 ONIVA03G01150 ONIVA03G01300 ONIVA03G02550 ONIVA03G03440 ONIVA03G03760 ONIVA03G05600 ONIVA03G06510 ONIVA03G06840 ONIVA03G09780 ONIVA03G12380 ONIVA03G13900 ONIVA03G14480
ONIVA03G15440 ONIVA03G16730 ONIVA03G16850 ONIVA03G17030 ONIVA03G17130 ONIVA03G17600 ONIVA03G18220 ONIVA03G19430 ONIVA03G19980 ONIVA03G20730 ONIVA03G21510 ONIVA03G22170 ONIVA03G22530 ONIVA03G22720 ONIVA03G24120 ONIVA03G24310 ONIVA03G25440 ONIVA03G30080 ONIVA03G30130 ONIVA03G30400 ONIVA03G30780 ONIVA03G32020 ONIVA03G32080 ONIVA03G32430 ONIVA03G32440
ONIVA03G33710 ONIVA03G33870 ONIVA03G33990 ONIVA03G34430 ONIVA03G34910 ONIVA03G35270 ONIVA03G35280 ONIVA03G38370 ONIVA03G39010 ONIVA03G39430 ONIVA03G39670 ONIVA03G40150 ONIVA03G40490 ONIVA03G41610 ONIVA03G42180 ONIVA04G03360 ONIVA04G03510 ONIVA04G03530 ONIVA04G04080 ONIVA04G04550 ONIVA04G04570 ONIVA04G04750 ONIVA04G05170 ONIVA04G06960 ONIVA04G07600
ONIVA04G08030 ONIVA04G08120 ONIVA04G08300 ONIVA04G09710 ONIVA04G09720 ONIVA04G09820 ONIVA04G09830 ONIVA04G10330 ONIVA04G10400 ONIVA04G10680 ONIVA04G12620 ONIVA04G12990 ONIVA04G13510 ONIVA04G13670 ONIVA04G14530 ONIVA04G14840 ONIVA04G16120 ONIVA04G16600 ONIVA04G17830 ONIVA04G17910 ONIVA04G18250 ONIVA04G18680 ONIVA04G19120 ONIVA04G19180 ONIVA04G19730
ONIVA04G20890 ONIVA04G21510 ONIVA04G21520 ONIVA04G21850 ONIVA04G22360 ONIVA04G23120 ONIVA04G23950 ONIVA04G25270 ONIVA04G26300 ONIVA04G26320 ONIVA04G27050 ONIVA04G27940 ONIVA04G28840 ONIVA04G29590 ONIVA04G29770 ONIVA05G01140 ONIVA05G01150 ONIVA05G01330 ONIVA05G01730 ONIVA05G02230 ONIVA05G02620 ONIVA05G03440 ONIVA05G03450 ONIVA05G03640 ONIVA05G04630
ONIVA05G04800 ONIVA05G06650 ONIVA05G09430 ONIVA05G09590 ONIVA05G11770 ONIVA05G12180 ONIVA05G16650 ONIVA05G16810 ONIVA05G17310 ONIVA05G17700 ONIVA05G18380 ONIVA05G19390 ONIVA05G19680 ONIVA05G20460 ONIVA05G21970 ONIVA05G23280 ONIVA05G25720 ONIVA05G26980 ONIVA05G27060 ONIVA05G27230 ONIVA05G27360 ONIVA05G29310 ONIVA05G29650 ONIVA06G02070 ONIVA06G02080
ONIVA06G02960 ONIVA06G03980 ONIVA06G04580 ONIVA06G05240 ONIVA06G05250 ONIVA06G05380 ONIVA06G05390 ONIVA06G06070 ONIVA06G06280 ONIVA06G06420 ONIVA06G06430 ONIVA06G06750 ONIVA06G07570 ONIVA06G08030 ONIVA06G08570 ONIVA06G08800 ONIVA06G09720 ONIVA06G10330 ONIVA06G11760 ONIVA06G16060 ONIVA06G16230 ONIVA06G17010 ONIVA06G17020 ONIVA06G18040 ONIVA06G18400
ONIVA06G19020 ONIVA06G19930 ONIVA06G22230 ONIVA06G23080 ONIVA06G24610 ONIVA06G24770 ONIVA06G25960 ONIVA06G26760 ONIVA06G28090 ONIVA06G28290 ONIVA06G28670 ONIVA06G29680 ONIVA07G00270 ONIVA07G00280 ONIVA07G00470 ONIVA07G00740 ONIVA07G00930 ONIVA07G02440 ONIVA07G02500 ONIVA07G03530 ONIVA07G04800 ONIVA07G05420 ONIVA07G07250 ONIVA07G07730 ONIVA07G08540
ONIVA07G09820 ONIVA07G10000 ONIVA07G10110 ONIVA07G10440 ONIVA07G10450 ONIVA07G10500 ONIVA07G11490 ONIVA07G12500 ONIVA07G13350 ONIVA07G13900 ONIVA07G16260 ONIVA07G16730 ONIVA07G17210 ONIVA07G17580 ONIVA07G18790 ONIVA07G18950 ONIVA07G19480 ONIVA07G19680 ONIVA07G19980 ONIVA07G20750 ONIVA07G20770 ONIVA07G21830 ONIVA07G22070 ONIVA07G22450 ONIVA07G24170
ONIVA07G24250 ONIVA07G24280 ONIVA08G02870 ONIVA08G03410 ONIVA08G04070 ONIVA08G05180 ONIVA08G05940 ONIVA08G06620 ONIVA08G08170 ONIVA08G09860 ONIVA08G10080 ONIVA08G10350 ONIVA08G12850 ONIVA08G16060 ONIVA08G17100 ONIVA08G17110 ONIVA08G17450 ONIVA08G18440 ONIVA08G19460 ONIVA08G22320 ONIVA08G23060 ONIVA08G23070 ONIVA08G24130 ONIVA08G24190 ONIVA08G24530
ONIVA08G25280 ONIVA08G25290 ONIVA08G25320 ONIVA08G25810 ONIVA09G00280 ONIVA09G00290 ONIVA09G01460 ONIVA09G03150 ONIVA09G03310 ONIVA09G04200 ONIVA09G04780 ONIVA09G05190 ONIVA09G07820 ONIVA09G08370 ONIVA09G09280 ONIVA09G09570 ONIVA09G09870 ONIVA09G10660 ONIVA09G11910 ONIVA09G12990 ONIVA09G13260 ONIVA09G14740 ONIVA09G14930 ONIVA09G15110 ONIVA09G15840
ONIVA09G16020 ONIVA09G16030 ONIVA09G16120 ONIVA09G16620 ONIVA09G16760 ONIVA09G16870 ONIVA09G18180 ONIVA09G18440 ONIVA09G18950 ONIVA09G19970 ONIVA09G20140 ONIVA09G20930 ONIVA10G02200 ONIVA10G02270 ONIVA10G02380 ONIVA10G02900 ONIVA10G02910 ONIVA10G03620 ONIVA10G04740 ONIVA10G04940 ONIVA10G06860 ONIVA10G08980 ONIVA10G09350 ONIVA10G10330 ONIVA10G10980
ONIVA10G11080 ONIVA10G13570 ONIVA10G17650 ONIVA10G17820 ONIVA10G18570 ONIVA10G19270 ONIVA10G19440 ONIVA10G19970 ONIVA10G20320 ONIVA10G21340 ONIVA10G21360 ONIVA10G21470 ONIVA10G21490 ONIVA11G02300 ONIVA11G04110 ONIVA11G04360 ONIVA11G04460 ONIVA11G05510 ONIVA11G05640 ONIVA11G06490 ONIVA11G06500 ONIVA11G06800 ONIVA11G07890 ONIVA11G08290 ONIVA11G10500
ONIVA11G11210 ONIVA11G12160 ONIVA11G12260 ONIVA11G13530 ONIVA11G14490 ONIVA11G15520 ONIVA11G18020 ONIVA11G18080 ONIVA11G18870 ONIVA11G18990 ONIVA12G01070 ONIVA12G02780 ONIVA12G05580 ONIVA12G06430 ONIVA12G07480 ONIVA12G07710 ONIVA12G09080 ONIVA12G09450 ONIVA12G12090 ONIVA12G12150 ONIVA12G13100 ONIVA12G13240 ONIVA12G15920 ONIVA12G17500 ONIVA12G17720
